Methylglyoxal degradation in Drechmeria coniospora

Class: Secondary metabolite metabolism. Proteins placed by automatic annotation (unreviewed entries).

Sub-pathway: (R)-lactate from methylglyoxal
Step 1 of 2: lactoylglutathione lyase (EC 4.4.1.5). Genes: DCS_06989 (A0A151GD53)
  (R)-S-lactoylglutathione = methylglyoxal + glutathione [RHEA:19069]
Step 2 of 2: hydroxyacylglutathione hydrolase (EC 3.1.2.6). Genes: DCS_07614 (A0A151GEX4)
  an S-(2-hydroxyacyl)glutathione + H2O = a 2-hydroxy carboxylate + glutathione + H(+) [RHEA:21864]
